A KEGG organism pathway
Organism: Macaca mulatta (rhesus monkey) (Eukaryotes > Animals > Mammals > Primates)
Genes are placed on KEGG's reference pathway by orthology. The organism may not use every step.

[Interactions and regulation (reference wiring, genes placed by orthology)]
  CXCL1 group (CXCL1, CXCL3, CXCL6, PPBP, CXCL8, CXCL9, CXCL10, CXCL11, CXCL12, CXCL13, CXCL16, PF4, PF4V1, CXCL14, XCL1, CX3CL1, CCL1, CCL2, CCL3, CCL4L1, CCL5, CCL7, CCL8, CCL11, CCL13, CCL14, CCL15, CCL23, CCL16, CCL17, CCL18, CCL19, CCL20, CCL21, CCL22, CCL24, CCL25, CCL26, CCL27, CCL28, 100424064 [CXCL1_2_3], 702067 [CXCL1_2_3], 703390 [CXCL1_2_3], 701946 [CXCL5_6], 703222 [CXCL5_6], 100423131 [XCL], 100423954 [CCL3], 100426537 [CCL3], 114673087 [CCL3], 100426632 [CCL4], 100430627 [CCL4], 699778 [CCL27]) activates CXCR2 group (CXCR2, CXCR1, CXCR3, CXCR4, CXCR5, CXCR6, XCR1, CX3CR1, CCR8, CCR6, CCR9, CCR4, CCR7, CCR2, CCR5, CCR1, CCR3, CCR10) by binding.
  CXCR2 group activates JAK2/JAK3/114669853 [JAK3] and GNAI3/GNAI2/GNAI1.
  CXCR2 group is linked to GNAQ (relation type not given).
  JAK2/JAK3/114669853 [JAK3] activates STAT1 group (STAT1, STAT2, STAT3, STAT5B) by phosphorylation.
  GNAI3/GNAI2/GNAI1 inhibits ADCY1 group (ADCY1, ADCY2, ADCY3, ADCY4, ADCY5, ADCY6, ADCY7, ADCY8, ADCY9).
  GNAI3/GNAI2/GNAI1 activates LYN group (LYN, HCK, FGR, SRC).
  GNAI3/GNAI2/GNAI1 dissociates from GNB1 group (GNB1, GNB2, GNB3, GNB4, GNB5, GNG2, GNG3, GNG4, GNG5, GNG7, GNG8, GNG10, GNG11, GNG12, GNG14, GNG13, GNGT1, GNGT2, 703336 [GNG5]).
  ADCY1 group activates PRKACG/PRKACB/PRKACA via 3',5'-Cyclic AMP.
  GNB1 group activates PREX1, PIK3CA group (PIK3CA, PIK3CD, PIK3CB, PIK3R1, PIK3R3, PIK3R2) and PLCB2 group (PLCB2, PLCB3, PLCB1, PLCB4, PLCG1, PLCG2).
  PIK3CA group indirectly activates HRAS/KRAS/NRAS and PRKCZ.
  PIK3CA group activates AKT1/AKT2/AKT3 and PREX1 via Phosphatidylinositol-3,4,5-trisphosphate.
  PIK3CA group activates ITK.
  PIK3CA group activates PTK2 by phosphorylation.
  PRKCZ activates MAPK1/MAPK3.
  HRAS/KRAS/NRAS activates RAF1/BRAF.
  RAF1/BRAF activates MAP2K1 by phosphorylation.
  MAP2K1 activates MAPK1/MAPK3 by phosphorylation.
  PREX1 activates RAC1 group (RAC1, RAC2, RAC3, 695596 [RAC1]).
  RAC1 group indirectly activates PAK1.
  AKT1/AKT2/AKT3 acts indirectly on CHUK/IKBKB/IKBKG (phosphorylation).
  AKT1/AKT2/AKT3 inhibits GSK3A/GSK3B and FOXO3 by phosphorylation.
  CHUK/IKBKB/IKBKG phosphorylates NFKBIA/NFKBIB.
  NFKBIA/NFKBIB dissociates from NFKB1/RELA.
  ITK activates VAV1/VAV3/VAV2.
  VAV1/VAV3/VAV2 activates RAC1 group and RHOA.
  VAV1/VAV3/VAV2 indirectly activates CDC42.
  CDC42 activates PAK1, WAS and the complex of PARD3 + PRKCZ + TIAM1.
  RHOA activates ROCK1/ROCK2.
  PTK2 activates PXN by phosphorylation.
  PTK2 binds BCAR1.
  BCAR1 binds CRKL/CRK.
  PLCB2 group activates D-myo-Inositol 1,4,5-trisphosphate.
  PLCB2 group activates PRKCB/PRKCD via Diacylglycerol.
  PRKCB/PRKCD indirectly activates NCF1 and PTK2B.
  PTK2B activates the complex of PTK2 + CRKL/CRK + BCAR1 + PXN.
  LYN group activates SHC1 group (SHC1, SHC2, SHC3, SHC4) and ITK.
  LYN group activates PIK3CA group, the complex of DOCK2 + ELMO1, PTK2B and PTK2 by phosphorylation.
  LYN group is linked to PIK3CG/PIK3R6/PIK3R5 (relation type not given).
  SHC1 group binds GRB2.
  GRB2 binds SOS2/SOS1.
  SOS2/SOS1 indirectly activates HRAS/KRAS/NRAS.
  PIK3CG/PIK3R6/PIK3R5 is linked to Phosphatidylinositol-3,4,5-trisphosphate (relation type not given).
  PIK3CG/PIK3R6/PIK3R5 is linked to ITK, PTK2, HRAS/KRAS/NRAS and PRKCZ (relation type not given).
  The complex of DOCK2 + ELMO1 activates RAC1 group.
  PTK2B binds PXN and CRKL/CRK.
  GNAQ is linked to PLCB2 group (relation type not given).
  GRK7 group (GRK7, GRK1, GRK3, GRK2, GRK5, GRK6, GRK4) phosphorylates CXCR2 group.
  TIAM1 activates RAC1 group.
  ARRB1/ARRB2 binds CXCR2 group.
  Diacylglycerol indirectly activates RASGRP2.
  RASGRP2 activates RAP1A/RAP1B/693750 [RAP1B].
  RAP1A/RAP1B/693750 [RAP1B] indirectly activates CDC42.
  Calcium cation indirectly activates RASGRP2.
  Calcium cation activates PRKCB/PRKCD.

[Genes]
  GRK7 (714916): rhodopsin kinase [K00909; EC 2.7.11.14]
  GRK1 (715484): rhodopsin kinase [K00909; EC 2.7.11.14]
  GRK3 (714510): beta-adrenergic receptor kinase 2 isoform X1 [K00910; EC 2.7.11.15]
  GRK2 (721754): beta-adrenergic receptor kinase 1 [K00910; EC 2.7.11.15]
  PIK3CA (709959): phosphatidylinositol 4,5-bisphosphate 3-kinase catalytic subunit alpha isoform [K00922; EC 2.7.1.153]
  PIK3CD (710552): phosphatidylinositol 4,5-bisphosphate 3-kinase catalytic subunit delta isoform isoform X1 [K00922; EC 2.7.1.153]
  PIK3CB (716098): phosphatidylinositol 4,5-bisphosphate 3-kinase catalytic subunit beta isoform isoform X1 [K00922; EC 2.7.1.153]
  PLCG1 (697069): 1-phosphatidylinositol 4,5-bisphosphate phosphodiesterase gamma-1 isoform X1 [K01116; EC 3.1.4.11]
  BAD (717740): bcl2-associated agonist of cell death [K02158]
  NFKB1 (710324): nuclear factor NF-kappa-B p105 subunit [K02580]
  NFKBIB (694844): NF-kappa-B inhibitor beta [K02581]
  PIK3R1 (698996): phosphatidylinositol 3-kinase regulatory subunit alpha [K02649]
  PIK3R3 (707310): phosphatidylinositol 3-kinase regulatory subunit gamma [K02649]
  PIK3R2 (719367): phosphatidylinositol 3-kinase regulatory subunit beta [K02649]
  HRAS (698830): GTPase HRas [K02833]
  GSK3B (713114): glycogen synthase kinase-3 beta isoform X1 [K03083; EC 2.7.11.26]
  SOS2 (705601): son of sevenless homolog 2 [K03099]
  SOS1 (713777): son of sevenless homolog 1 isoform X1 [K03099]
  CXCR1 (692074): C-X-C chemokine receptor type 1 [K04175]
  CCR1 (574188): C-C chemokine receptor type 1 [K04176]
  CCR2 (574098): C-C chemokine receptor type 2 [K04177]
  CCR3 (713368): C-C chemokine receptor type 3 [K04178]
  CCR4 (705457): C-C chemokine receptor type 4 [K04179]
  CCR5 (735311): C-C chemokine receptor type 5 [K04180]
  CCR6 (574335): C-C chemokine receptor type 6 [K04181]
  CCR7 (574231): C-C chemokine receptor type 7 precursor [K04182]
  CCR8 (693806): C-C chemokine receptor type 8 [K04183]
  CCR9 (713934): C-C chemokine receptor type 9 [K04184]
  CCR10 (711255): C-C chemokine receptor type 10 [K04185]
  CXCR3 (699438): C-X-C chemokine receptor type 3 [K04188]
  CXCR4 (707329): C-X-C chemokine receptor type 4 [K04189]
  CXCR5 (701792): C-X-C chemokine receptor type 5 isoform X1 [K04190]
  CXCR6 (713829): C-X-C chemokine receptor type 6 [K04191]
  CX3CR1 (693926): CX3C chemokine receptor 1 [K04192]
  XCR1 (713622): chemokine XC receptor 1 [K04193]
  PARD3 (706472): partitioning defective 3 homolog isoform X1 [K04237]
  PRKACG (700652): cAMP-dependent protein kinase catalytic subunit gamma [K04345; EC 2.7.11.11]
  PRKACB (709728): cAMP-dependent protein kinase catalytic subunit beta [K04345; EC 2.7.11.11]
  PRKACA (718632): cAMP-dependent protein kinase catalytic subunit alpha isoform X1 [K04345; EC 2.7.11.11]
  GNG12 (100424606): guanine nucleotide-binding protein G(I)/G(S)/G(O) subunit gamma-12 [K04347]
  GNG14 (114673968): putative guanine nucleotide-binding protein G(I)/G(S)/G(O) subunit gamma-14 [K04347]
  RAP1A (704404): ras-related protein Rap-1A [K04353]
  GRB2 (702041): growth factor receptor-bound protein 2 [K04364]
  BRAF (693554): serine/threonine-protein kinase B-raf isoform X1 [K04365; EC 2.7.11.1]
  RAF1 (694725): RAF proto-oncogene serine/threonine-protein kinase [K04366; EC 2.7.11.1]
  MAP2K1 (710415): dual specificity mitogen-activated protein kinase kinase 1 [K04368; EC 2.7.12.2]
  MAPK1 (698569): mitogen-activated protein kinase 1 [K04371; EC 2.7.11.24]
  MAPK3 (708938): mitogen-activated protein kinase 3 isoform X1 [K04371; EC 2.7.11.24]
  695596: ras-related C3 botulinum toxin substrate 1-like; K04392 Ras-related C3 botulinum toxin substrate 1 [K04392]
  RAC1 (717755): ras-related C3 botulinum toxin substrate 1 isoform X1 [K04392]
  CDC42 (707637): cell division control protein 42 homolog [K04393]
  PAK1 (698585): serine/threonine-protein kinase PAK 1 isoform X5 [K04409; EC 2.7.11.1]
  CRKL (696584): crk-like protein [K04438]
  CRK (701185): adapter molecule crk isoform X1 [K04438]
  ARRB1 (695250): beta-arrestin-1 isoform X4 [K04439]
  ARRB2 (709399): beta-arrestin-2 isoform X1 [K04439]
  JAK2 (694184): tyrosine-protein kinase JAK2 [K04447; EC 2.7.10.2]
  AKT1 (697747): RAC-alpha serine/threonine-protein kinase [K04456; EC 2.7.11.1]
  AKT2 (700591): RAC-beta serine/threonine-protein kinase [K04456; EC 2.7.11.1]
  AKT3 (714717): RAC-gamma serine/threonine-protein kinase [K04456; EC 2.7.11.1]
  CHUK (709511): inhibitor of nuclear factor kappa-B kinase subunit alpha isoform X3 [K04467; EC 2.7.11.10]
  RHOA (706455): transforming protein RhoA [K04513]
  ROCK1 (698223): rho-associated protein kinase 1 [K04514; EC 2.7.11.39]
  ROCK2 (708444): rho-associated protein kinase 2 [K04514, K17388; EC 2.7.11.39, 2.7.11.39]
  GNB1 (703399): guanine nucleotide-binding protein G(I)/G(S)/G(T) subunit beta-1 [K04536]
  GNB2 (719248): guanine nucleotide-binding protein G(I)/G(S)/G(T) subunit beta-2 [K04537]
  GNB4 (709489): guanine nucleotide-binding protein subunit beta-4 [K04538]
  GNB5 (695441): guanine nucleotide-binding protein subunit beta-5 isoform X1 [K04539]
  GNG3 (100169972): guanine nucleotide-binding protein G(I)/G(S)/G(O) subunit gamma-3 [K04540]
  GNG4 (718223): guanine nucleotide-binding protein G(I)/G(S)/G(O) subunit gamma-4 [K04541]
  703336: guanine nucleotide-binding protein G(I)/G(S)/G(O) subunit gamma-5 [K04542]
  GNG5 (710548): guanine nucleotide-binding protein G(I)/G(S)/G(O) subunit gamma-5 [K04542]
  GNG7 (711335): guanine nucleotide-binding protein G(I)/G(S)/G(O) subunit gamma-7 [K04543]
  GNG8 (114673987): guanine nucleotide-binding protein G(I)/G(S)/G(O) subunit gamma-8 isoform X1 [K04544]
  GNG10 (708193): guanine nucleotide-binding protein G(I)/G(S)/G(O) subunit gamma-10 [K04545]
  GNG11 (700606): guanine nucleotide-binding protein G(I)/G(S)/G(O) subunit gamma-11 [K04546]
  GNG13 (722398): guanine nucleotide-binding protein G(I)/G(S)/G(O) subunit gamma-13 [K04547]
  GNGT1 (700724): guanine nucleotide-binding protein G(T) subunit gamma-T1 [K04548]
  GNGT2 (698840): guanine nucleotide-binding protein G(I)/G(S)/G(O) subunit gamma-T2 [K04549]
  GNAI3 (699310): guanine nucleotide-binding protein G(k) subunit alpha [K04630]
  GNAI2 (703780): guanine nucleotide-binding protein G(i) subunit alpha-2 [K04630]
  GNAI1 (708940): guanine nucleotide-binding protein G(i) subunit alpha-1 isoform X1 [K04630]
  GNAQ (705680): guanine nucleotide-binding protein G(q) subunit alpha [K04634]
  STAT3 (574128): signal transducer and activator of transcription 3 isoform X1 [K04692]
  NFKBIA (695335): NF-kappa-B inhibitor alpha [K04734]
  RELA (715919): transcription factor p65 isoform X1 [K04735]
  CXCR2 (700407): C-X-C chemokine receptor type 2 [K05050]
  PF4 (703451): platelet factor 4 [K05407]
  PF4V1 (703895): platelet factor 4 variant isoform X2 [K05407]
  100423954: C-C motif chemokine 3-like 1 [K05408]
  100426537: C-C motif chemokine 3-like [K05408]
  114673087: C-C motif chemokine 3-like 1 [K05408]
  CCL3 (619514): C-C motif chemokine 3 precursor [K05408]
  CXCL9 (574336): C-X-C motif chemokine 9 precursor [K05416]
  100424064: growth-regulated alpha protein-like [K05505]
  CXCL1 (574222): growth-regulated alpha protein precursor [K05505]
  CXCL3 (574223): C-X-C motif chemokine 3 precursor [K05505]
  702067: uncharacterized protein LOC702067 [K05505]
  703390: growth-regulated alpha protein-like [K05505]
  701946: C-X-C motif chemokine 5 [K05506]
  703222: C-X-C motif chemokine 5 [K05506]
  CXCL6 (704133): C-X-C motif chemokine 6 [K05506]
  100423131: lymphotactin isoform X1 [K05507]
  XCL1 (574367): lymphotactin precursor [K05507]
  CX3CL1 (574225): fractalkine precursor [K05508]
  CCL7 (714751): C-C motif chemokine 7 [K05509]
  CCL15 (100430368): C-C motif chemokine 15 [K05511]
  CCL23 (574366): C-C motif chemokine 23 precursor [K05511]
  CCL19 (574386): C-C motif chemokine 19 precursor [K05512]
  CCL28 (574221): C-C motif chemokine 28 precursor [K05513]
  CCL1 (574177): C-C motif chemokine 1 precursor [K05514]
  SRC (701057): proto-oncogene tyrosine-protein kinase Src [K05704; EC 2.7.10.2]
  PTK2 (700634): focal adhesion kinase 1 isoform X8 [K05725; EC 2.7.10.2]
  BCAR1 (713965): breast cancer anti-estrogen resistance protein 1 isoform X1 [K05726]
  VAV1 (100424246): proto-oncogene vav isoform X1 [K05730]
  VAV3 (694685): guanine nucleotide exchange factor VAV3 isoform X2 [K05730]
  VAV2 (713227): guanine nucleotide exchange factor VAV2 [K05730]
  TIAM1 (702288): T-lymphoma invasion and metastasis-inducing protein 1 [K05731]
  WAS (714474): wiskott-Aldrich syndrome protein isoform X1 [K05747]
  PXN (696336): paxillin isoform X1 [K05760]
  LYN (698553): tyrosine-protein kinase Lyn isoform X1 [K05854; EC 2.7.10.2]
  PLCB2 (701951): 1-phosphatidylinositol 4,5-bisphosphate phosphodiesterase beta-2 [K05858; EC 3.1.4.11]
  PLCB3 (717764): 1-phosphatidylinositol 4,5-bisphosphate phosphodiesterase beta-3 [K05858; EC 3.1.4.11]
  PLCB1 (718387): 1-phosphatidylinositol 4,5-bisphosphate phosphodiesterase beta-1 [K05858; EC 3.1.4.11]
  PLCB4 (718418): 1-phosphatidylinositol 4,5-bisphosphate phosphodiesterase beta-4 isoform X3 [K05858; EC 3.1.4.11]
  PLCG2 (714173): 1-phosphatidylinositol 4,5-bisphosphate phosphodiesterase gamma-2 isoform X1 [K05859; EC 3.1.4.11]
  PTK2B (712787): protein-tyrosine kinase 2-beta isoform X1 [K05871; EC 2.7.10.2]
  PRKCD (694656): protein kinase C delta type [K06068; EC 2.7.11.13]
  SHC1 (718982): SHC-transforming protein 1 [K06279]
  IKBKB (704683): inhibitor of nuclear factor kappa-B kinase subunit beta [K07209; EC 2.7.11.10]
  IKBKG (701237): NF-kappa-B essential modulator isoform X1 [K07210]
  ITK (715471): tyrosine-protein kinase ITK/TSK [K07363; EC 2.7.10.2]
  GNB3 (713913): guanine nucleotide-binding protein G(I)/G(S)/G(T) subunit beta-3 [K07825]
  GNG2 (710000): guanine nucleotide-binding protein G(I)/G(S)/G(O) subunit gamma-2 [K07826]
  KRAS (707977): GTPase KRas [K07827]
  NRAS (709089): GTPase NRas [K07828]
  693750: LOW QUALITY PROTEIN: ras-related protein Rap-1b [K07836]
  RAP1B (718171): ras-related protein Rap-1b [K07836]
  RAC2 (696709): ras-related C3 botulinum toxin substrate 2 [K07860]
  RAC3 (719305): ras-related C3 botulinum toxin substrate 3 isoform X1 [K07861]
  NCF1 (694207): neutrophil cytosol factor 1 [K08011]
  ADCY1 (697230): adenylate cyclase type 1 isoform X1 [K08041; EC 4.6.1.1]
  ADCY2 (695328): adenylate cyclase type 2 [K08042; EC 4.6.1.1]
  ADCY3 (693523): adenylate cyclase type 3 [K08043; EC 4.6.1.1]
  ADCY4 (714684): adenylate cyclase type 4 isoform X1 [K08044; EC 4.6.1.1]
  ADCY5 (715897): adenylate cyclase type 5 [K08045; EC 4.6.1.1]
  ADCY6 (707978): adenylate cyclase type 6 isoform X1 [K08046; EC 4.6.1.1]
  ADCY7 (694730): adenylate cyclase type 7 [K08047; EC 4.6.1.1]
  ADCY8 (695792): adenylate cyclase type 8 isoform X1 [K08048; EC 4.6.1.1]
  ADCY9 (706789): adenylate cyclase type 9 isoform X1 [K08049; EC 4.6.1.1]
  GRK5 (100427251): G protein-coupled receptor kinase 5 [K08291; EC 2.7.11.16]
  GRK6 (700000): G protein-coupled receptor kinase 6 isoform X1 [K08291; EC 2.7.11.16]
  GRK4 (720047): G protein-coupled receptor kinase 4 isoform X15 [K08291; EC 2.7.11.16]
  GSK3A (707037): glycogen synthase kinase-3 alpha [K08822; EC 2.7.11.26]
  FGR (716296): tyrosine-protein kinase Fgr [K08891; EC 2.7.10.2]
  HCK (715723): tyrosine-protein kinase HCK [K08893; EC 2.7.10.2]
  FOXO3 (700731): forkhead box protein O3 [K09408]
  PPBP (703334): platelet basic protein [K10029]
  CXCL8 (613028): interleukin-8 precursor [K10030]
  CXCL12 (574334): stromal cell-derived factor 1 precursor [K10031]
  CXCL13 (574224): C-X-C motif chemokine 13 precursor [K10032]
  CXCL14 (712076): C-X-C motif chemokine 14 precursor [K10033]
  CXCL16 (721566): C-X-C motif chemokine 16 [K10035]
  114669853: LOW QUALITY PROTEIN: tyrosine-protein kinase JAK3-like [K11218; EC 2.7.10.2]
  JAK3 (720040): LOW QUALITY PROTEIN: tyrosine-protein kinase JAK3 [K11218; EC 2.7.10.2]
  STAT1 (693650): signal transducer and activator of transcription 1-alpha/beta [K11220]
  STAT2 (712694): signal transducer and activator of transcription 2 [K11221]
  STAT5B (709760): signal transducer and activator of transcription 5B isoform X1 [K11224]
  RASGRP2 (722044): RAS guanyl-releasing protein 2 [K12361]
  PREX1 (714351): phosphatidylinositol 3,4,5-trisphosphate-dependent Rac exchanger 1 protein [K12365]
  ELMO1 (705818): engulfment and cell motility protein 1 [K12366]
  DOCK2 (704061): dedicator of cytokinesis protein 2 [K12367]
  CCL5 (574178): C-C motif chemokine 5 precursor [K12499]
  CXCL10 (574243): C-X-C motif chemokine 10 precursor [K12671]
  CXCL11 (574372): C-X-C motif chemokine 11 precursor [K12672]
  100426632: C-C motif chemokine 4 [K12964]
  100430627: C-C motif chemokine 4 [K12964]
  CCL4L1 (574217): C-C motif chemokine 4 precursor [K12964]
  CCL25 (574219): C-C motif chemokine 25 precursor [K13072]
  CCL2 (574138): C-C motif chemokine 2 precursor [K14624]
  CCL20 (574182): C-C motif chemokine 20 precursor [K14625]
  CCL21 (574183): C-C motif chemokine 21 precursor [K16062]
  CCL13 (714907): C-C motif chemokine 13 [K16595]
  CCL8 (574179): C-C motif chemokine 8 precursor [K16596]
  CCL11 (574218): eotaxin precursor [K16597]
  CCL27 (574220): C-C motif chemokine 27 precursor [K16598]
  699778: uncharacterized protein LOC699778 [K16598]
  SHC2 (721021): SHC-transforming protein 2 [K17447]
  SHC3 (574275): SHC-transforming protein 3 [K17448]
  SHC4 (714611): SHC-transforming protein 4 [K17449]
  PRKCZ (710340): protein kinase C zeta type isoform X1 [K18952; EC 2.7.11.13]
  PRKCB (701195): protein kinase C beta type [K19662; EC 2.7.11.13]
  CCL17 (574180): C-C motif chemokine 17 precursor [K21083]
  CCL14 (716765): C-C motif chemokine 14 [K21092]
  CCL16 (719008): C-C motif chemokine 16 [K21093]
  CCL18 (574181): C-C motif chemokine 18 precursor [K21094]
  CCL22 (100428046): C-C motif chemokine 22 [K21095]
  CCL26 (716099): C-C motif chemokine 26 [K21096]
  CCL24 (716050): C-C motif chemokine 24 precursor [K21097]
  PIK3CG (698857): phosphatidylinositol 4,5-bisphosphate 3-kinase catalytic subunit gamma isoform [K21289; EC 2.7.1.153]
  PIK3R6 (722023): phosphoinositide 3-kinase regulatory subunit 6 [K21290]
  PIK3R5 (722027): phosphoinositide 3-kinase regulatory subunit 5 isoform X1 [K21290]

Name of this pathway: Chemokine signaling pathway - Macaca mulatta (rhesus monkey)
KEGG pathway mcc04062
Class: Organismal Systems > Immune system

Inflammatory immune response requires the recruitment of leukocytes to the site of inflammation upon foreign insult. Chemokines are small chemoattractant peptides that provide directional cues for the cell trafficking and thus are vital for protective host response. In addition, chemokines regulate plethora of biological processes of hematopoietic cells to lead cellular activation, differentiation and survival. The chemokine signal is transduced by chemokine receptors (G-protein coupled receptors) expressed on the immune cells. After receptor activation, the alpha- and beta-gamma-subunits of G protein dissociate to activate diverse downstream pathways resulting in cellular polarization and actin reorganization. Various members of small GTPases are involved in this process. Induction of nitric oxide and production of reactive oxygen species are as well regulated by chemokine signal via calcium mobilization and diacylglycerol production.
